Organism: Cyanidioschyzon merolae
Source: MapMan bin assignment (Mercator4 X4, Ensembl Plants 39)

Genes assigned to this bin (1):
- CYME_CMT322C (chaperonin containing TCP1, subunit 2)

MapMan bin: Cytoskeleton > actin and tubulin folding > CCT chaperonin folding complex > CCT2 beta subunit
Identifier: 20.3.1.2
Parent bin: Cytoskeleton > actin and tubulin folding > CCT chaperonin folding complex
